Clusters of the STRING functional association network
Organism: Triticum urartu

Mixed, incl. Mitochondrial phosphate ion transmembrane transport, and Folic acid transport: TRIUR3_23259, TRIUR3_26240, TRIUR3_24084, TRIUR3_15089, TRIUR3_21151, TRIUR3_04440, TRIUR3_05893, TRIUR3_25231
Mostly uncharacterized, incl. Positive regulation of autophagy, and Tubby, C-terminal, conserved site: TRIUR3_16866, TRIUR3_30953, TRIUR3_17848, TRIUR3_27308, TRIUR3_05584, TRIUR3_24569, TRIUR3_21211, TRIUR3_21210, T1LFN9_TRIUA, T1LZ26_TRIUA, T1M1U9_TRIUA
Mixed, incl. Positive regulation of autophagy, and Small heat shock protein: TRIUR3_16866, TRIUR3_05584, TRIUR3_24569, T1LFN9_TRIUA, T1M1U9_TRIUA
BNR repeat-like domain, and Ring finger: TRIUR3_22978, TRIUR3_06908, TRIUR3_20071, T1N9E2_TRIUA, T1NAJ0_TRIUA
Uncharacterized: TRIUR3_31710, TRIUR3_16965, TRIUR3_05234, TRIUR3_06850, T1NA36_TRIUA
Mostly uncharacterized, incl. Syncytium formation, and Pollen allergen Ole e 1 family: TRIUR3_31283, TRIUR3_06801, TRIUR3_02164, TRIUR3_25158, TRIUR3_10998, TRIUR3_22101, T1LTV9_TRIUA, T1LVF9_TRIUA, T1LZ74_TRIUA, T1M692_TRIUA, T1MC90_TRIUA, T1MFX2_TRIUA, T1MWT3_TRIUA, T1MZD1_TRIUA, T1N8Q4_TRIUA, T1NUB5_TRIUA
Mixed, incl. Syncytium formation, and Pollen allergen Ole e 1 family: TRIUR3_31283, TRIUR3_06801, TRIUR3_22101, T1LTV9_TRIUA, T1LVF9_TRIUA, T1LZ74_TRIUA, T1M692_TRIUA, T1MWT3_TRIUA, T1MZD1_TRIUA, T1N8Q4_TRIUA
Mixed, incl. Actin depolymerisation factor/cofilin -like domains, and EamA-like transporter family: T1LVF9_TRIUA, T1LZ74_TRIUA, T1M692_TRIUA, T1MWT3_TRIUA, T1N8Q4_TRIUA
Mixed, incl. CorA-like Mg2+ transporter protein, and Serine carboxypeptidase, serine active site: TRIUR3_25158, TRIUR3_10998, T1MC90_TRIUA, T1MFX2_TRIUA, T1NUB5_TRIUA
Mostly uncharacterized, incl. Protein insertion into ER membrane by stop-transfer membrane-anchor sequence, and Phagophore: TRIUR3_26431, TRIUR3_11093, TRIUR3_14848, TRIUR3_33786, TRIUR3_33255, TRIUR3_26728, TRIUR3_05604, TRIUR3_28535, TRIUR3_03823, TRIUR3_08782, TRIUR3_19339, TRIUR3_16706, TRIUR3_07165, TRIUR3_05130, TRIUR3_00981, TRIUR3_03556, TRIUR3_11859, TRIUR3_01143, TRIUR3_19575, TRIUR3_31633, TRIUR3_03929, TRIUR3_11094, TRIUR3_21908, TRIUR3_20553, TRIUR3_19399, TRIUR3_11043, TRIUR3_00638, TRIUR3_10463, TRIUR3_15227, TRIUR3_06436, TRIUR3_20455, TRIUR3_24784, TRIUR3_04346, TRIUR3_22541, TRIUR3_29555, TRIUR3_21909, TRIUR3_27422, TRIUR3_26823, TRIUR3_15416, TRIUR3_22540, TRIUR3_28651, TRIUR3_27440, T1L749_TRIUA, T1L9P2_TRIUA, T1LD78_TRIUA, T1LFQ5_TRIUA, T1LK29_TRIUA, T1LZD3_TRIUA, T1M463_TRIUA, T1M9J6_TRIUA, T1MAW0_TRIUA, T1MLY2_TRIUA, T1MXS0_TRIUA, T1N9H7_TRIUA, T1NA81_TRIUA, T1NVR2_TRIUA
Mostly uncharacterized, incl. Malectin-like domain, and rRNA base methylation: TRIUR3_26431, TRIUR3_11093, TRIUR3_14848, TRIUR3_33255, TRIUR3_26728, TRIUR3_05604, TRIUR3_28535, TRIUR3_03823, TRIUR3_08782, TRIUR3_19339, TRIUR3_16706, TRIUR3_07165, TRIUR3_05130, TRIUR3_00981, TRIUR3_03556, TRIUR3_11859, TRIUR3_19575, TRIUR3_11094, TRIUR3_19399, TRIUR3_11043, TRIUR3_00638, TRIUR3_15227, TRIUR3_06436, TRIUR3_24784, TRIUR3_04346, TRIUR3_27422, TRIUR3_26823, TRIUR3_28651, T1L9P2_TRIUA, T1LD78_TRIUA, T1LFQ5_TRIUA, T1LK29_TRIUA, T1LZD3_TRIUA, T1M463_TRIUA, T1M9J6_TRIUA, T1MAW0_TRIUA, T1MLY2_TRIUA, T1MXS0_TRIUA, T1N9H7_TRIUA, T1NA81_TRIUA, T1NVR2_TRIUA
Mostly uncharacterized, incl. Malectin-like domain, and rRNA base methylation: TRIUR3_11093, TRIUR3_14848, TRIUR3_33255, TRIUR3_26728, TRIUR3_05604, TRIUR3_03823, TRIUR3_08782, TRIUR3_19339, TRIUR3_16706, TRIUR3_07165, TRIUR3_05130, TRIUR3_00981, TRIUR3_03556, TRIUR3_11859, TRIUR3_19575, TRIUR3_11094, TRIUR3_19399, TRIUR3_11043, TRIUR3_00638, TRIUR3_06436, TRIUR3_24784, TRIUR3_04346, TRIUR3_26823, TRIUR3_28651, T1L9P2_TRIUA, T1LD78_TRIUA, T1LFQ5_TRIUA, T1LK29_TRIUA, T1LZD3_TRIUA, T1M463_TRIUA, T1M9J6_TRIUA, T1MLY2_TRIUA, T1MXS0_TRIUA, T1N9H7_TRIUA, T1NA81_TRIUA, T1NVR2_TRIUA
Mostly uncharacterized, incl. Amidohydrolase, and Folic acid binding: TRIUR3_11093, TRIUR3_33255, TRIUR3_26728, TRIUR3_05604, TRIUR3_03823, TRIUR3_08782, TRIUR3_19339, TRIUR3_16706, TRIUR3_07165, TRIUR3_05130, TRIUR3_00981, TRIUR3_11859, TRIUR3_19575, TRIUR3_11094, TRIUR3_19399, TRIUR3_11043, TRIUR3_00638, TRIUR3_06436, TRIUR3_24784, TRIUR3_04346, TRIUR3_28651, T1L9P2_TRIUA, T1LK29_TRIUA, T1LZD3_TRIUA, T1MXS0_TRIUA, T1N9H7_TRIUA, T1NA81_TRIUA, T1NVR2_TRIUA
Mostly uncharacterized, incl. Amidohydrolase, and Folic acid binding: TRIUR3_11093, TRIUR3_33255, TRIUR3_26728, TRIUR3_05604, TRIUR3_03823, TRIUR3_08782, TRIUR3_19339, TRIUR3_07165, TRIUR3_00981, TRIUR3_11859, TRIUR3_19575, TRIUR3_11094, TRIUR3_19399, TRIUR3_06436, TRIUR3_24784, TRIUR3_04346, TRIUR3_28651, T1L9P2_TRIUA, T1LK29_TRIUA, T1MXS0_TRIUA, T1N9H7_TRIUA, T1NA81_TRIUA, T1NVR2_TRIUA
Mostly uncharacterized, incl. Late embryogenesis abundant protein, LEA_3 subgroup, and Heavy metal-associated isoprenylated plant protein 47: TRIUR3_11093, TRIUR3_33255, TRIUR3_26728, TRIUR3_05604, TRIUR3_08782, TRIUR3_07165, TRIUR3_19575, TRIUR3_11094, TRIUR3_19399, TRIUR3_06436, TRIUR3_24784, TRIUR3_28651, T1L9P2_TRIUA, T1LK29_TRIUA, T1MXS0_TRIUA, T1N9H7_TRIUA, T1NVR2_TRIUA
Mostly uncharacterized, incl. Late embryogenesis abundant protein, LEA_3 subgroup, and Heavy metal-associated isoprenylated plant protein 47: TRIUR3_33255, TRIUR3_05604, TRIUR3_08782, TRIUR3_07165, TRIUR3_19575, TRIUR3_11094, TRIUR3_19399, TRIUR3_24784, T1L9P2_TRIUA, T1LK29_TRIUA, T1N9H7_TRIUA, T1NVR2_TRIUA
Mixed, incl. Cuticle development, and Base excision repair: TRIUR3_05604, TRIUR3_07165, TRIUR3_19399, T1N9H7_TRIUA, T1NVR2_TRIUA
Mixed, incl. Retrotransposon gag domain, and Negative regulation of response to salt stress: TRIUR3_06663, TRIUR3_28232, TRIUR3_27925, TRIUR3_01724, TRIUR3_12512, T1M8G4_TRIUA
Mixed, incl. Late embryogenesis abundant protein, LEA_3 subgroup, and Heavy metal-associated isoprenylated plant protein 47: TRIUR3_33255, TRIUR3_11094, TRIUR3_24784, T1L9P2_TRIUA, T1LK29_TRIUA
Mixed, incl. Ovate protein family, C-terminal, and Pentacotripeptide-repeat region of PRORP: TRIUR3_11093, TRIUR3_26728, TRIUR3_06436, TRIUR3_28651, T1MXS0_TRIUA
Mixed, incl. Amidohydrolase, and Folic acid binding: TRIUR3_03823, TRIUR3_19339, TRIUR3_00981, TRIUR3_11859, TRIUR3_04346, T1NA81_TRIUA
Mixed, incl. NADH dehydrogenase complex assembly, and Citric acid cycle (TCA cycle): TRIUR3_14848, TRIUR3_03556, TRIUR3_26823, T1LFQ5_TRIUA, T1M9J6_TRIUA
Mixed, incl. Positive regulation of response to water deprivation: TRIUR3_26431, TRIUR3_28535, TRIUR3_15227, TRIUR3_27422, T1MAW0_TRIUA
Protein insertion into ER membrane by stop-transfer membrane-anchor sequence, and Phagophore: TRIUR3_01143, TRIUR3_31633, TRIUR3_03929, TRIUR3_21908, TRIUR3_20553, TRIUR3_10463, TRIUR3_20455, TRIUR3_22541, TRIUR3_29555, TRIUR3_21909, TRIUR3_15416, TRIUR3_22540, T1L749_TRIUA
Protein insertion into ER membrane by stop-transfer membrane-anchor sequence: TRIUR3_01143, TRIUR3_31633, TRIUR3_20455, TRIUR3_15416, TRIUR3_22540, T1L749_TRIUA
Phagophore, and Crossover junction endodeoxyribonuclease activity: TRIUR3_03929, TRIUR3_20553, TRIUR3_10463, TRIUR3_29555, TRIUR3_21909
Mixed, incl. WD40-like Beta Propeller Repeat, and Domain of unknown function DUF3444: TRIUR3_02323, TRIUR3_11240, TRIUR3_10722, TRIUR3_16989, TRIUR3_10721, TRIUR3_20351
Mixed, incl. LysM and putative peptidoglycan-binding domain-containing protein 1-4, and Programmed cell death protein 2, C-terminal putative domain: TRIUR3_33499, TRIUR3_04148, TRIUR3_14239, TRIUR3_08849, TRIUR3_19303, TRIUR3_34544, TRIUR3_16190, T1NN63_TRIUA
Mixed, incl. Domain of unknown function DUF569, and (Uracil-5)-methyltransferase family: TRIUR3_27743, TRIUR3_22405, TRIUR3_23810, TRIUR3_27776, T1M075_TRIUA, T1N8N1_TRIUA
Mixed, incl. Neurotransmitter receptors and postsynaptic signal transmission, and Pyruvate transport: TRIUR3_02529, TRIUR3_19226, TRIUR3_04304, TRIUR3_16027, TRIUR3_05469, TRIUR3_16557, TRIUR3_02531, TRIUR3_06991, TRIUR3_04147, TRIUR3_18157, TRIUR3_03274, TRIUR3_20413, TRIUR3_17611, TRIUR3_14366, TRIUR3_00645, TRIUR3_17609, TRIUR3_19300, TRIUR3_34230, TRIUR3_13134, TRIUR3_15542, TRIUR3_31858, TRIUR3_24624, TRIUR3_15918, T1L7R9_TRIUA, T1M0V0_TRIUA, T1MD16_TRIUA, T1MJ26_TRIUA, T1MPL8_TRIUA, T1MPQ2_TRIUA, T1MR79_TRIUA, T1NG53_TRIUA, T1NNS0_TRIUA
Mixed, incl. Haemolysin-III related, and Ligand-gated ion channel: TRIUR3_04304, TRIUR3_16027, TRIUR3_02531, TRIUR3_18157, TRIUR3_20413, TRIUR3_17611, TRIUR3_14366, TRIUR3_00645, TRIUR3_17609, TRIUR3_34230, TRIUR3_13134, TRIUR3_15542, TRIUR3_24624, TRIUR3_15918, T1M0V0_TRIUA, T1MD16_TRIUA, T1MJ26_TRIUA, T1MPL8_TRIUA, T1MPQ2_TRIUA, T1MR79_TRIUA, T1NNS0_TRIUA
Mixed, incl. Haemolysin-III related, and Magnesium ion homeostasis: TRIUR3_16027, TRIUR3_20413, TRIUR3_14366, TRIUR3_34230, TRIUR3_13134, TRIUR3_15542, TRIUR3_24624, TRIUR3_15918, T1M0V0_TRIUA, T1MD16_TRIUA, T1MJ26_TRIUA, T1MR79_TRIUA, T1NNS0_TRIUA
Haemolysin-III related, and Zinc chaperone CobW-like, C-terminal: TRIUR3_16027, TRIUR3_34230, TRIUR3_13134, T1M0V0_TRIUA, T1MR79_TRIUA
Magnesium ion homeostasis, and Haemolysin-III related: TRIUR3_20413, TRIUR3_14366, TRIUR3_24624, T1MD16_TRIUA, T1MJ26_TRIUA, T1NNS0_TRIUA
Pyruvate transport: TRIUR3_19226, TRIUR3_16557, TRIUR3_06991, TRIUR3_03274, TRIUR3_31858
Meprin and TRAF homology, and Seven-in-absentia protein, TRAF-like domain: TRIUR3_34764, TRIUR3_06022, TRIUR3_15627, TRIUR3_21840, TRIUR3_12132, TRIUR3_03670, TRIUR3_00633, TRIUR3_03079, TRIUR3_35261, TRIUR3_06905, TRIUR3_01202, TRIUR3_07532, TRIUR3_01205, TRIUR3_17519, TRIUR3_04423, TRIUR3_08146, TRIUR3_23217, TRIUR3_30279, TRIUR3_07082, TRIUR3_05251, TRIUR3_23216, TRIUR3_18041, TRIUR3_25497, TRIUR3_23208, TRIUR3_02379, T1LCG2_TRIUA, T1LFL3_TRIUA, T1LG44_TRIUA, T1LGT0_TRIUA, T1LIK1_TRIUA, T1LKE5_TRIUA, T1LKE9_TRIUA, T1LVJ9_TRIUA, T1M139_TRIUA, T1M2U7_TRIUA, T1M602_TRIUA, T1M6E9_TRIUA, T1M6F0_TRIUA, T1M8L6_TRIUA, T1M980_TRIUA, T1MBS1_TRIUA, T1MFE1_TRIUA, T1MGL4_TRIUA, T1N421_TRIUA, T1NDR8_TRIUA, T1NEJ8_TRIUA, T1NK10_TRIUA
Seven-in-absentia protein, TRAF-like domain, and Meprin and TRAF homology: TRIUR3_34764, TRIUR3_06022, TRIUR3_15627, TRIUR3_21840, TRIUR3_12132, TRIUR3_03670, TRIUR3_00633, TRIUR3_03079, TRIUR3_35261, TRIUR3_01202, TRIUR3_07532, TRIUR3_01205, TRIUR3_17519, TRIUR3_04423, TRIUR3_08146, TRIUR3_23217, TRIUR3_07082, TRIUR3_05251, TRIUR3_23216, TRIUR3_25497, TRIUR3_23208, TRIUR3_02379, T1LCG2_TRIUA, T1LFL3_TRIUA, T1LG44_TRIUA, T1LGT0_TRIUA, T1LIK1_TRIUA, T1LKE5_TRIUA, T1LKE9_TRIUA, T1LVJ9_TRIUA, T1M139_TRIUA, T1M2U7_TRIUA, T1M602_TRIUA, T1M8L6_TRIUA, T1M980_TRIUA, T1MBS1_TRIUA, T1MFE1_TRIUA, T1MGL4_TRIUA, T1N421_TRIUA, T1NDR8_TRIUA, T1NEJ8_TRIUA, T1NK10_TRIUA
Seven-in-absentia protein, TRAF-like domain, and Meprin and TRAF homology: TRIUR3_34764, TRIUR3_15627, TRIUR3_21840, TRIUR3_03670, TRIUR3_00633, TRIUR3_03079, TRIUR3_35261, TRIUR3_01202, TRIUR3_07532, TRIUR3_01205, TRIUR3_04423, TRIUR3_23217, TRIUR3_07082, TRIUR3_05251, TRIUR3_23216, TRIUR3_23208, TRIUR3_02379, T1LCG2_TRIUA, T1LFL3_TRIUA, T1LG44_TRIUA, T1LGT0_TRIUA, T1LKE5_TRIUA, T1LKE9_TRIUA, T1LVJ9_TRIUA, T1M139_TRIUA, T1M2U7_TRIUA, T1M8L6_TRIUA, T1M980_TRIUA, T1MFE1_TRIUA, T1MGL4_TRIUA, T1N421_TRIUA, T1NDR8_TRIUA, T1NEJ8_TRIUA
Seven-in-absentia protein, TRAF-like domain, and Meprin and TRAF homology: TRIUR3_34764, TRIUR3_15627, TRIUR3_21840, TRIUR3_03670, TRIUR3_00633, TRIUR3_03079, TRIUR3_35261, TRIUR3_01202, TRIUR3_07532, TRIUR3_04423, TRIUR3_23217, TRIUR3_07082, TRIUR3_05251, TRIUR3_23216, TRIUR3_23208, TRIUR3_02379, T1LCG2_TRIUA, T1LFL3_TRIUA, T1LG44_TRIUA, T1LGT0_TRIUA, T1LVJ9_TRIUA, T1M139_TRIUA, T1M2U7_TRIUA, T1M8L6_TRIUA, T1M980_TRIUA, T1N421_TRIUA, T1NEJ8_TRIUA
Mixed, incl. Seven-in-absentia protein, TRAF-like domain, and Seven in absentia protein family: TRIUR3_15627, TRIUR3_21840, TRIUR3_00633, TRIUR3_03079, TRIUR3_35261, TRIUR3_01202, TRIUR3_07532, TRIUR3_04423, TRIUR3_23217, TRIUR3_05251, TRIUR3_23208, TRIUR3_02379, T1LCG2_TRIUA, T1LFL3_TRIUA, T1LG44_TRIUA, T1LVJ9_TRIUA, T1M139_TRIUA, T1M2U7_TRIUA, T1M8L6_TRIUA, T1N421_TRIUA, T1NEJ8_TRIUA
